Purine metabolism in Bacillus dakarensis Marseille P3515
Subsystem of EMBL GEMs Bacillus dakarensis Marseille P3515, a genome-scale metabolic model of Bacillus dakarensis Marseille P3515. It holds 3 reactions and 3 genes.
The model file names no subsystems; reactions are grouped by the subsystem or pathway that their identifiers have in BiGG, VMH, KEGG or MetaCyc, so a group may be only a fragment of its pathway.

reaction | equation | compartment | EC | gene rule | PMID
Deoxyadenosine kinase | ATP + Deoxyadenosine => ADP + DAMP + H+ | cytosol | 2.7.1.76 | WP_077215243.1 | -
Deoxyguanosine kinase | ATP + Deoxyguanosine => ADP + DGMP + H+ | cytosol | 2.7.1.113, 2.7.1.145, 2.7.1.74 | WP_077215244.1 | -
Nucleoside diphosphate kinase  ATPIDP | ATP + IDP => ADP + ITP | cytosol | 2.7.4.6 | WP_077213801.1 | -

Genes: WP_077215243.1, WP_077215244.1, WP_077213801.1